A KEGG organism pathway
Organism: Marivirga tractuosa (Prokaryotes > Bacteria > Bacteroidota > Marivirga)
The steps and any description are KEGG's general ones. This genome's genes are matched to them by orthology.

[Genes]
* Ftrac_3734: CheB methylesterase [K03412; EC 3.1.1.61, 3.5.1.44]
* Ftrac_0031: signal transduction histidine kinase with CheB and CheR activity [K13924; EC 2.1.1.80, 3.1.1.61]
* Ftrac_3733: MCP methyltransferase, CheR-type [K00575; EC 2.1.1.80]
* Ftrac_0188: OmpA/MotB domain protein [K02557]

This pathway is Bacterial chemotaxis - Marivirga tractuosa.
KEGG pathway mtt02030
Class: Cellular Processes > Cell motility
